Steroid biosynthesis - Clupea harengus (Atlantic herring)
KEGG pathway char00100
Organism: Clupea harengus (Atlantic herring) (Eukaryotes > Animals > Fishes > other Teleostei)
Genes are placed on KEGG's reference pathway by orthology. The organism may not use every step.
Class: Metabolism > Lipid metabolism

## Cholesterol biosynthesis, FPP => cholesterol (module M00101, complete in this genome)
1) trans,trans-Farnesyl diphosphate => Presqualene diphosphate. 2 trans,trans-Farnesyl diphosphate <=> Diphosphate + Presqualene diphosphate (R00702, EC 2.5.1.21). Catalysed by farnesyl-diphosphate farnesyltransferase: fdft1 (105909487).
2) Presqualene diphosphate => Squalene. Presqualene diphosphate + NADPH + H+ <=> Diphosphate + Squalene + NADP+ (R02872, EC 2.5.1.21). Catalysed by farnesyl-diphosphate farnesyltransferase: fdft1.
3) Squalene => (S)-2,3-Epoxysqualene. Squalene + Oxygen + [Reduced NADPH---hemoprotein reductase] <=> (S)-2,3-Epoxysqualene + [Oxidized NADPH---hemoprotein reductase] + H2O (R02874, EC 1.14.14.17). Catalysed by squalene monooxygenase: sqlea (105896381), 105909038.
4) (S)-2,3-Epoxysqualene <=> Lanosterol (R03199, EC 5.4.99.7). Catalysed by lanosterol synthase: lss (122132216).
5) Lanosterol => 4,4-Dimethyl-5alpha-cholesta-8,14,24-trien-3beta-ol. Lanosterol + 3 [Reduced NADPH---hemoprotein reductase] + 3 Oxygen <=> 4,4-Dimethyl-5alpha-cholesta-8,14,24-trien-3beta-ol + Formate + 3 [Oxidized NADPH---hemoprotein reductase] + 4 H2O (R05640, EC 1.14.14.154). Catalysed by sterol 14alpha-demethylase: cyp51a1 (105904925).
6) 4,4-Dimethyl-5alpha-cholesta-8,14,24-trien-3beta-ol => 14-Demethyllanosterol. 14-Demethyllanosterol + NADP+ <=> 4,4-Dimethyl-5alpha-cholesta-8,14,24-trien-3beta-ol + NADPH + H+ (R05639, EC 1.3.1.70). Catalysed by Delta14-sterol reductase: tm7sf2 (105909175); Delta14-sterol reductase (lamin-B receptor): lbr (105892807).
7) 14-Demethyllanosterol => 4alpha-Methylzymosterol-4-carboxylate. 14-Demethyllanosterol + 6 Ferrocytochrome b5 + 3 Oxygen + 6 H+ <=> 4alpha-Methylzymosterol-4-carboxylate + 6 Ferricytochrome b5 + 4 H2O (R07509, EC 1.14.18.9). Catalysed by methylsterol monooxygenase: msmo1 (105903564).
8) 4alpha-Methylzymosterol-4-carboxylate => 3-Keto-4-methylzymosterol. 4alpha-Methylzymosterol-4-carboxylate + NADP+ <=> 3-Keto-4-methylzymosterol + NADPH + H+ + CO2 (R07494, EC 1.1.1.170). Catalysed by sterol-4alpha-carboxylate 3-dehydrogenase (decarboxylating): nsdhl (122130584).
9) 3-Keto-4-methylzymosterol => 4alpha-Methylzymosterol. 3-Keto-4-methylzymosterol + NADPH + H+ <=> 4alpha-Methylzymosterol + NADP+ (R07495, EC 1.1.1.270). Catalysed by 17beta-estradiol 17-dehydrogenase / 3beta-hydroxysteroid 3-dehydrogenase: hsd17b7 (105906061).
10) 4alpha-Methylzymosterol => 4alpha-Carboxy-5alpha-cholesta-8,24-dien-3beta-ol. 4alpha-Methylzymosterol + 6 Ferrocytochrome b5 + 3 Oxygen + 6 H+ <=> 4alpha-Carboxy-5alpha-cholesta-8,24-dien-3beta-ol + 6 Ferricytochrome b5 + 4 H2O (R12403, EC 1.14.18.9). Catalysed by methylsterol monooxygenase: msmo1.
11) 4alpha-Carboxy-5alpha-cholesta-8,24-dien-3beta-ol => Zymosterone. 4alpha-Carboxy-5alpha-cholesta-8,24-dien-3beta-ol + NADP+ <=> Zymosterone + NADPH + H+ + CO2 (R12404, EC 1.1.1.170). Catalysed by sterol-4alpha-carboxylate 3-dehydrogenase (decarboxylating): nsdhl.
12) Zymosterone => Zymosterol. Zymosterone + NADPH + H+ <=> Zymosterol + NADP+ (R12405, EC 1.1.1.270). Catalysed by 17beta-estradiol 17-dehydrogenase / 3beta-hydroxysteroid 3-dehydrogenase: hsd17b7.
13) Zymosterol <=> 5alpha-Cholest-8-en-3beta-ol. Zymosterol + NADPH + H+ <=> 5alpha-Cholest-8-en-3beta-ol + NADP+ (R07498, EC 1.3.1.72). Catalysed by Delta24-sterol reductase: dhcr24 (122130002).
14) 5alpha-Cholest-8-en-3beta-ol => Lathosterol. Lathosterol <=> 5alpha-Cholest-8-en-3beta-ol (R03353, EC 5.3.3.5). Catalysed by cholestenol Delta-isomerase: ebp (105903049).
15) Lathosterol => 7-Dehydrocholesterol. Lathosterol + 2 Ferrocytochrome b5 + Oxygen + 2 H+ <=> 7-Dehydrocholesterol + 2 Ferricytochrome b5 + 2 H2O (R07215, EC 1.14.19.20). Catalysed by Delta7-sterol 5-desaturase: sc5d (105911049).
16) 7-Dehydrocholesterol => Cholesterol. Cholesterol + NAD+ <=> 7-Dehydrocholesterol + NADH + H+ (R01451, EC 1.3.1.21). Catalysed by 7-dehydrocholesterol reductase: dhcr7 (105913319). Alternatively: Cholesterol + NADP+ <=> 7-Dehydrocholesterol + NADPH + H+ (R01456, EC 1.3.1.21). Catalysed by 7-dehydrocholesterol reductase: dhcr7.

## Cholecalciferol biosynthesis (module M00103, complete in this genome)
1) 7-Dehydrocholesterol => Vitamin D3. 7-Dehydrocholesterol + hn <=> Vitamin D3 (R03311). Non-enzymatic.
2) Vitamin D3 => Calcidiol. Calcidiol + [Oxidized NADPH---hemoprotein reductase] + H2O <=> Vitamin D3 + [Reduced NADPH---hemoprotein reductase] + Oxygen (R03611, EC 1.14.14.24). Catalysed by vitamin D 25-hydroxylase: cyp2r1 (122132043).
3) Calcidiol => Calcitriol. Calcidiol + 2 Reduced adrenal ferredoxin + 2 H+ + Oxygen <=> Calcitriol + Oxidized adrenal ferredoxin + H2O (R03610, EC 1.14.15.18). Catalysed by calcidiol 1-monooxygenase (25-hydroxyvitamin D3 1alpha-hydroxylase): cyp27b1 (105907733).

## Further reactions
  Obtusifoliol => 4alpha-Methyl-5alpha-ergosta-8,14,24(28)-trien-3beta-ol. Obtusifoliol + 3 [Reduced NADPH---hemoprotein reductase] + 3 Oxygen <=> 4alpha-Methyl-5alpha-ergosta-8,14,24(28)-trien-3beta-ol + Formate + 3 [Oxidized NADPH---hemoprotein reductase] + 4 H2O (R05731, EC 1.14.14.154). Catalysed by sterol 14alpha-demethylase: cyp51a1.
  4alpha-Methyl-5alpha-ergosta-8,14,24(28)-trien-3beta-ol => 4alpha-Methylfecosterol. 4alpha-Methyl-5alpha-ergosta-8,14,24(28)-trien-3beta-ol + NADPH + H+ <=> 4alpha-Methylfecosterol + NADP+ (R07483, EC 1.3.1.70). Catalysed by Delta14-sterol reductase: tm7sf2.
  4alpha-Methylfecosterol <=> 24-Methylenelophenol (R07484, EC 5.3.3.5). Catalysed by cholestenol Delta-isomerase: ebp.
  Delta7-Avenasterol => 5-Dehydroavenasterol. Delta7-Avenasterol + 2 Ferrocytochrome b5 + Oxygen + 2 H+ <=> 5-Dehydroavenasterol + 2 Ferricytochrome b5 + 2 H2O (R07486, EC 1.14.19.20). Catalysed by Delta7-sterol 5-desaturase: sc5d.
  5-Dehydroavenasterol <=> Isofucosterol (R07487, EC 1.3.1.21). Catalysed by 7-dehydrocholesterol reductase: dhcr7.
  Isofucosterol => beta-Sitosterol. Isofucosterol + NADPH + H+ <=> beta-Sitosterol + NADP+ (R07488, EC 1.3.1.-). Catalysed by Delta24-sterol reductase: dhcr24.
  Episterol => 5-Dehydroepisterol. Episterol + 2 Ferrocytochrome b5 + Oxygen + 2 H+ <=> 5-Dehydroepisterol + 2 Ferricytochrome b5 + 2 H2O (R07491, EC 1.14.19.20). Catalysed by Delta7-sterol 5-desaturase: sc5d.
  5-Dehydroepisterol <=> 24-Methylenecholesterol (R07492, EC 1.3.1.21). Catalysed by 7-dehydrocholesterol reductase: dhcr7.
  24-Methylenecholesterol => Campesterol. 24-Methylenecholesterol + NADPH + H+ <=> Campesterol + NADP+ (R07493, EC 1.3.1.-). Catalysed by Delta24-sterol reductase: dhcr24.
  Episterol => 5,7,24(28)-Ergostatrienol. Episterol + 2 Ferrocytochrome b5 + Oxygen + 2 H+ <=> 5,7,24(28)-Ergostatrienol + 2 Ferricytochrome b5 + 2 H2O (R07505). Catalysed by Delta7-sterol 5-desaturase: sc5d.
  24-Methylenecholesterol => 24-epi-Campesterol. 24-Methylenecholesterol + NADPH + H+ <=> 24-epi-Campesterol + NADP+ (R11096, EC 1.3.1.-). Catalysed by Delta24-sterol reductase: dhcr24.
  Lanosterol <=> 24,25-Dihydrolanosterol. Lanosterol + NADPH + H+ <=> 24,25-Dihydrolanosterol + NADP+ (R03689, EC 1.3.1.72). Catalysed by Delta24-sterol reductase: dhcr24.
  Lanosterol => 4,4-Dimethyl-5alpha-cholesta-8,14,24-trien-3beta-ol. Lanosterol + 6 Reduced ferredoxin + 6 H+ + 3 Oxygen <=> 4,4-Dimethyl-5alpha-cholesta-8,14,24-trien-3beta-ol + Formate + 6 Oxidized ferredoxin + 4 H2O (R12323, EC 1.14.15.36). Catalysed by sterol 14alpha-demethylase: cyp51a1.
  14-Demethyllanosterol <=> 4,4-Dimethyl-5alpha-cholesta-8-en-3beta-ol. 14-Demethyllanosterol + NADPH + H+ <=> 4,4-Dimethyl-5alpha-cholesta-8-en-3beta-ol + NADP+ (R07499, EC 1.3.1.72). Catalysed by Delta24-sterol reductase: dhcr24.
  Zymosterol <=> 5alpha-Cholesta-7,24-dien-3beta-ol (R04804, EC 5.3.3.5). Catalysed by cholestenol Delta-isomerase: ebp.
  7-Dehydrodesmosterol <=> 7-Dehydrocholesterol. 7-Dehydrodesmosterol + NADPH + H+ <=> 7-Dehydrocholesterol + NADP+ (R07507, EC 1.3.1.72). Catalysed by Delta24-sterol reductase: dhcr24.
  Lathosterol <=> 5alpha-Cholesta-7,24-dien-3beta-ol. Lathosterol + NADP+ <=> 5alpha-Cholesta-7,24-dien-3beta-ol + NADPH + H+ (R05703, EC 1.3.1.72). Catalysed by Delta24-sterol reductase: dhcr24.
  Cholesterol <=> Desmosterol. Cholesterol + NADP+ <=> Desmosterol + H+ + NADPH (R01457, EC 1.3.1.72). Catalysed by Delta24-sterol reductase: dhcr24.
  Cholesterol <=> Cholesterol ester. Acyl-CoA + Cholesterol <=> CoA + Cholesterol ester (R01461, EC 2.3.1.26). Catalysed by sterol O-acyltransferase: soat2 (105912296), soat1 (105898315).
  Cholesterol ester => Cholesterol. Cholesterol ester + H2O <=> Cholesterol + Fatty acid (R01462, EC 3.1.1.13). Catalysed by lysosomal acid lipase/cholesteryl ester hydrolase: lipf (105893586); bile salt-stimulated lipase: 105891579, 105902500, 105902507, 105902485, 105902567, 105902486, 105902484.
  Calcidiol => Secalciferol. Calcidiol + 2 Reduced adrenal ferredoxin + 2 H+ + Oxygen <=> Secalciferol + 2 Oxidized adrenal ferredoxin + H2O (R09516, EC 1.14.15.16). Catalysed by vitamin D3 24-hydroxylase: cyp24a1 (105907715).
  Calcitriol => Calcitetrol. Calcitriol + 2 Reduced adrenal ferredoxin + 2 H+ + Oxygen <=> Calcitetrol + 2 Oxidized adrenal ferredoxin + H2O (R09515, EC 1.14.15.16). Catalysed by vitamin D3 24-hydroxylase: cyp24a1.

## Compounds on the reference map, across all species
Cholesterol; trans,trans-Farnesyl diphosphate; Squalene; (S)-2,3-Epoxysqualene; 7-Dehydrocholesterol; Lathosterol; Calcidiol; Calcitriol; Ergosterol; Lanosterol; beta-Sitosterol; Campesterol; Desmosterol; Cycloartenol; Obtusifoliol; Cycloeucalenol; Cholesterol ester; Presqualene diphosphate; 5alpha-Cholest-8-en-3beta-ol; Fecosterol; 4alpha-Methylzymosterol; 7-Dehydrodesmosterol; 14-Demethyllanosterol; 24,25-Dihydrolanosterol; Zymosterol; 5alpha-Cholesta-7,24-dien-3beta-ol; Ergosta-5,7,22,24(28)-tetraen-3beta-ol; Vitamin D2; Stigmasterol; Vitamin D3; Secalciferol; Brassicasterol; Isofucosterol; 24-Methylidenecycloartanol; 4,4-Dimethyl-5alpha-cholesta-8,14,24-trien-3beta-ol; 4alpha-Methyl-5alpha-ergosta-8,14,24(28)-trien-3beta-ol; 24-Methylenelophenol; 24-Ethylidenelophenol; 4alpha-Methylfecosterol; Episterol; 5-Dehydroepisterol; 24-Methylenecholesterol; Delta7-Avenasterol; 5-Dehydroavenasterol; 4alpha-Methylzymosterol-4-carboxylate; 3-Keto-4-methylzymosterol; 4,4-Dimethyl-5alpha-cholesta-8-en-3beta-ol; Calcitetrol; 24-epi-Campesterol; 4alpha-Carboxy-5alpha-cholesta-8,24-dien-3beta-ol; 3beta-Hydroxy-4beta,14alpha-dimethyl-9beta,19-cyclo-5alpha-ergost-24(24(1))-en-4alpha-carboxylate; 3beta-Hydroxyergosta-7,24(24(1))-dien-4alpha-carboxylate; 4alpha-Carboxy-stigmasta-7,24(24(1))-dien-3beta-ol; Cycloeucalenone; Episterone; Avenastenone; Zymosterone

## Modules complete in this genome
  Cholecalciferol biosynthesis (M00103)
  Cholesterol biosynthesis, FPP => cholesterol (M00101)

## Related pathways
  Primary bile acid biosynthesis; Steroid hormone biosynthesis; Terpenoid backbone biosynthesis
